A KEGG organism pathway
Organism: Snodgrassella alvi (Prokaryotes > Bacteria > Betaproteobacteria > Snodgrassella)
Derived from the reference map by orthology, which does not show that the pathway is active here.
Only part of this genome's gene assignments is listed here.

## Reaction sequence 1
1) L-Glutamate => gamma-L-Glutamyl-L-cysteine. ATP + L-Glutamate + L-Cysteine <=> ADP + Orthophosphate + gamma-L-Glutamyl-L-cysteine (R00894, EC 6.3.2.2). Catalysed by glutamate---cysteine ligase: SALWKB2_1387.
2) gamma-L-Glutamyl-L-cysteine => Glutathione. ATP + gamma-L-Glutamyl-L-cysteine + Glycine <=> ADP + Orthophosphate + Glutathione (R00497, EC 6.3.2.3). Catalysed by glutathione synthase: SALWKB2_1385.

## Further reactions
  Cys-Gly => Glycine + L-Cysteine. Cys-Gly + H2O <=> L-Cysteine + Glycine (R00899, EC 3.4.11.1, 3.4.11.2). Catalysed by leucyl aminopeptidase: SALWKB2_1428; aminopeptidase N: SALWKB2_2040.
  RX + Glutathione => R-S-Glutathione. RX + Glutathione <=> Halide + R-S-Glutathione (R03522, EC 2.5.1.18). Catalysed by glutathione S-transferase: SALWKB2_0544, SALWKB2_1268.
  R-S-Cysteinylglycine => S-Substituted L-cysteine + Glycine. R-S-Cysteinylglycine + H2O <=> S-Substituted L-cysteine + Glycine (R04951, EC 3.4.11.1, 3.4.11.2). Catalysed by leucyl aminopeptidase: SALWKB2_1428; aminopeptidase N: SALWKB2_2040.
  NADP+ => NADPH. Isocitrate + NADP+ <=> 2-Oxoglutarate + CO2 + NADPH + H+ (R00267, EC 1.1.1.42). Catalysed by isocitrate dehydrogenase: SALWKB2_1152.
  Putrescine => Spermidine. S-Adenosylmethioninamine + Putrescine <=> 5'-Methylthioadenosine + Spermidine (R01920, EC 2.5.1.16). Catalysed by spermidine synthase: SALWKB2_0415, SALWKB2_1590.
  Cadaverine => Aminopropylcadaverine. S-Adenosylmethioninamine + Cadaverine <=> 5'-Methylthioadenosine + Aminopropylcadaverine (R08359, EC 2.5.1.16). Catalysed by spermidine synthase: SALWKB2_0415, SALWKB2_1590.

This pathway is Glutathione metabolism - Snodgrassella alvi.
KEGG pathway salv00480
Class: Metabolism > Metabolism of other amino acids

## Modules complete in this genome
  Glutathione biosynthesis, glutamate => glutathione (M00118)
